Tetrahydrofolate biosynthesis in Cellulosilyticum lentocellum DSM 5427

Class: Cofactor biosynthesis. Proteins placed by automatic annotation (unreviewed entries).

Sub-pathway: 5,6,7,8-tetrahydrofolate from 7,8-dihydrofolate
Step 1 of 1: dihydrofolate reductase (EC 1.5.1.3). Genes: Clole_0608 (F2JN00)
  (6S)-5,6,7,8-tetrahydrofolate + NADP(+) = 7,8-dihydrofolate + NADPH + H(+) [RHEA:15009]
